EMBL GEMs Pedobacter luteus DSM 22385: Sulfur metabolism
Organism: Pedobacter luteus DSM 22385
3 reactions and 3 genes.
The model file names no subsystems; reactions are grouped by the subsystem or pathway that their identifiers have in BiGG, VMH, KEGG or MetaCyc, so a group may be only a fragment of its pathway.

1. Adenosine 5'-phosphosulfate reductase; (APSR), EC 1.8.4.10
   Adenosine 5'-phosphosulfate + Reduced thioredoxin => AMP + 2 H+ + Sulfite + Oxidized thioredoxin  (cytosol)
   Genes: WP_079703623.1

2. Sulfite reductase (NADPH2) (SULRi), EC 1.8.1.2
   5 H+ + 3 NADPH + Sulfite => 3 H2O + Hydrogen sulfide + 3 NADP+  (cytosol)
   Genes: WP_079703516.1 and WP_079703619.1

3. Thiosulfate Reductase (TSULR3e), EC 2.8.1.3
   2 Reduced glutathione + Thiosulfate <=> Oxidized glutathione + Hydrogen sulfide + Sulfite  (cytosol)

Genes: WP_079703623.1, WP_079703516.1, WP_079703619.1